Riboflavin biosynthesis in Streptomyces showdoensis

Class: Cofactor biosynthesis. Proteins placed by automatic annotation (unreviewed entries).

Sub-pathway: 2-hydroxy-3-oxobutyl phosphate from D-ribulose 5-phosphate
Step 1 of 1: 3,4-dihydroxy-2-butanone-4-phosphate synthase (EC 4.1.99.12); GTP cyclohydrolase II (EC 3.5.4.25). Genes: ribBA (VO63_10670, A0A2P2GQP0)
  D-ribulose 5-phosphate = (2S)-2-hydroxy-3-oxobutyl phosphate + formate + H(+) [RHEA:18457]
  GTP + 4 H2O = 2,5-diamino-6-hydroxy-4-(5-phosphoribosylamino)-pyrimidine + formate + 2 phosphate + 3 H(+) [RHEA:23704]

Sub-pathway: 5-amino-6-(D-ribitylamino)uracil from GTP
Step 2 of 4: diaminohydroxyphosphoribosylaminopyrimidine deaminase (EC 3.5.4.26); 5-amino-6-(5-phosphoribosylamino)uracil reductase (EC 1.1.1.193). Genes: VO63_10685 (A0A2P2GQN5)
  2,5-diamino-6-hydroxy-4-(5-phosphoribosylamino)-pyrimidine + H2O + H(+) = 5-amino-6-(5-phospho-D-ribosylamino)uracil + NH4(+) [RHEA:21868]
  5-amino-6-(5-phospho-D-ribitylamino)uracil + NADP(+) = 5-amino-6-(5-phospho-D-ribosylamino)uracil + NADPH + H(+) [RHEA:17845]

Sub-pathway: riboflavin from 2-hydroxy-3-oxobutyl phosphate and 5-amino-6-(D-ribitylamino)uracil
Step 1 of 2: 6,7-dimethyl-8-ribityllumazine synthase (EC 2.5.1.78). Genes: ribH (VO63_10665, A0A2P2GQN3)
  (2S)-2-hydroxy-3-oxobutyl phosphate + 5-amino-6-(D-ribitylamino)uracil = 6,7-dimethyl-8-(1-D-ribityl)lumazine + phosphate + 2 H2O + H(+) [RHEA:26152]
